# Protein biosynthesis > organelle machinery > mitochondrial ribosome > large ribosomal subunit proteome > component mtRPL2-C-terminal

Organism: Quercus lobata
Source: MapMan bin assignment (PLAZA 5.0)

Genes assigned to this bin (1):
- LOC115963499 (60S ribosomal protein L2, mitochondrial-like)

Identifier: 17.7.1.1.3
Parent bin: Protein biosynthesis > organelle machinery > mitochondrial ribosome > large ribosomal subunit proteome
